N(7)-methylguanine-tRNA biosynthesis in Streptococcus vicugnae

Class: tRNA modification. Proteins placed by automatic annotation (unreviewed entries).

Member: tRNA (guanine(46)-N(7))-methyltransferase (EC 2.1.1.33). Genes: trmB (E0E04_03310, A0A4R5G5D0)
  guanosine(46) in tRNA + S-adenosyl-L-methionine = N(7)-methylguanosine(46) in tRNA + S-adenosyl-L-homocysteine [RHEA:42708]
